XMP biosynthesis via de novo pathway in Didymodactylos carnosus

Class: Purine metabolism. Proteins placed by automatic annotation (unreviewed entries).

Sub-pathway: XMP from IMP
Step 1 of 1: IMP dehydrogenase (EC 1.1.1.205). Genes: GPM918_LOCUS5900 (A0A813VZS2), GPM918_LOCUS7476 (A0A813Y7C6)
  IMP + NAD(+) + H2O = XMP + NADH + H(+) [RHEA:11708]
